Organism: Gallibacterium genomosp. 3. Proteins placed by automatic annotation (unreviewed entries).

Sub-pathway: 5-phospho-alpha-D-ribose 1-diphosphate from D-ribose 5-phosphate (route I)
Step 1 of 1: ribose-phosphate diphosphokinase (EC 2.7.6.1). Genes: prs (QV01_01020, A0A1A7QFK3)
  D-ribose 5-phosphate + ATP = 5-phospho-alpha-D-ribose 1-diphosphate + AMP + H(+) [RHEA:15609]

Not placed at a step:
Member: phosphopentomutase (EC 5.4.2.7). Genes: deoB (QV01_10255, A0A1A7NK99)
  2-deoxy-alpha-D-ribose 1-phosphate = 2-deoxy-D-ribose 5-phosphate [RHEA:27658]
  alpha-D-ribose 1-phosphate = D-ribose 5-phosphate [RHEA:18793]

Pathway: 5-phospho-alpha-D-ribose 1-diphosphate biosynthesis (metabolic intermediate biosynthesis) in Gallibacterium genomosp. 3.
